# Nucleotide metabolism > pyrimidines > de novo biosynthesis > dihydroorotase

Organism: Chara braunii
Source: MapMan bin assignment (PLAZA 5.0)

Genes assigned to this bin (1):
- CBR_g21229

Identifier: 6.2.1.3
Parent bin: Nucleotide metabolism > pyrimidines > de novo biosynthesis
